eciYali (ecModels, model): C5-Branched dibasic acid metabolism
Organism: Yarrowia lipolytica CLIB122
7 reactions and 3 genes.

reaction | equation | compartment | EC | gene rule | PMID
2-aceto-2-hydroxybutanoate synthase (arm) | 2-oxobutanoate + H+ + pyruvate => pmet_y000016 | mitochondrion | - | YALI0C00253g or (YALI0C09636g and YALI0C00253g) | -
2-aceto-2-hydroxybutanoate synthase (No1) | pmet_y000016 [mitochondrion] + 1.7253e-05 prot_Q6CDI5 [cytoplasm] => (S)-2-acetyl-2-hydroxybutanoate [mitochondrion] + carbon dioxide [mitochondrion] | several | - | YALI0C00253g | -
2-aceto-2-hydroxybutanoate synthase (No2) | pmet_y000016 [mitochondrion] + 1.7253e-05 prot_Q6CDI5 [cytoplasm] + 1.7253e-05 prot_Q6CCG2 [cytoplasm] => (S)-2-acetyl-2-hydroxybutanoate [mitochondrion] + carbon dioxide [mitochondrion] | several | - | YALI0C09636g and YALI0C00253g | -
3-isopropylmalate dehydrogenase (No1) | (2R,3S)-3-isopropylmalate + NAD + 3.0694e-05 prot_P18120 => (2S)-2-isopropyl-3-oxosuccinate + H+ + NADH | cytoplasm | - | YALI0C00407g | -
acetolactate synthase (arm) | H+ + 2 pyruvate => pmet_y000097 | mitochondrion | - | YALI0C00253g or (YALI0C09636g and YALI0C00253g) | -
acetolactate synthase (No1) | 3.4507e-05 prot_Q6CDI5 [cytoplasm] + pmet_y000097 [mitochondrion] => 2-acetyllactic acid [mitochondrion] + carbon dioxide [mitochondrion] | several | - | YALI0C00253g | -
acetolactate synthase (No2) | 3.4507e-05 prot_Q6CDI5 [cytoplasm] + 3.4507e-05 prot_Q6CCG2 [cytoplasm] + pmet_y000097 [mitochondrion] => 2-acetyllactic acid [mitochondrion] + carbon dioxide [mitochondrion] | several | - | YALI0C09636g and YALI0C00253g | -

Genes: YALI0C00253g, YALI0C09636g, YALI0C00407g